MapMan bin: Amino acid metabolism > aspartate group amino acid biosynthesis > aspartate-derived amino acids > methionine > transsulfuration pathway
Species: Lotus japonicus
Database: MapMan bin assignment (MapMan store resource 543)
Identifier: 4.2.2.6.1
Parent bin: Amino acid metabolism > aspartate group amino acid biosynthesis > aspartate-derived amino acids > methionine
Child terms with annotated genes: Amino acid metabolism > aspartate group amino acid biosynthesis > aspartate-derived amino acids > methionine > transsulfuration pathway > cystathionine gamma-synthase (2); Amino acid metabolism > aspartate group amino acid biosynthesis > aspartate-derived amino acids > methionine > transsulfuration pathway > cystathionine beta-lyase (1)

Amino acid metabolism > aspartate group amino acid biosynthesis > aspartate-derived amino acids > methionine > transsulfuration pathway > cystathionine gamma-synthase (2):
- lotjagi1g1v0505500
- lotjagi2g1v0260800

Amino acid metabolism > aspartate group amino acid biosynthesis > aspartate-derived amino acids > methionine > transsulfuration pathway > cystathionine beta-lyase (1):
- lotjagi2g1v0053000
